LPS core biosynthesis in Pelosinus fermentans B4

Class: Bacterial outer membrane biogenesis. Proteins placed by automatic annotation (unreviewed entries).

Member: lipid IVA 3-deoxy-D-manno-octulosonic acid transferase (EC 2.4.99.12). Genes: FB4_1677 (I8RAN6)
  lipid IVA (E. coli) + CMP-3-deoxy-beta-D-manno-octulosonate = alpha-Kdo-(2->6)-lipid IVA (E. coli) + CMP + H(+) [RHEA:28066]
